Urea degradation in Salinisphaera japonica YTM-1

Class: Nitrogen metabolism. Proteins placed by automatic annotation (unreviewed entries).

Sub-pathway: CO(2) and NH(3) from urea (urease route)
Step 1 of 1: urease (EC 3.5.1.5). Genes: ureB (SAJA_01830, A0A423Q0Y2), ureC (SAJA_01825, A0A423Q0Y7), ureA (SAJA_01835, A0A423Q1C7)
  urea + 2 H2O + H(+) = hydrogencarbonate + 2 NH4(+) [RHEA:20557]
